One subsystem of EMBL GEMs Polaribacter reichenbachii 6Alg 8T, a genome-scale metabolic model of Polaribacter reichenbachii 6Alg 8T: 3 reactions and 4 genes.
The model file names no subsystems; reactions are grouped by the subsystem or pathway that their identifiers have in BiGG, VMH, KEGG or MetaCyc, so a group may be only a fragment of its pathway.

reaction | equation | compartment | EC | gene rule | PMID
Beta-glucosidase | H2O + Cellobiose => 2 D-Glucose | cytosol | 3.2.1.74 | WP_068358615.1 or WP_068361893.1 | -
Maltose phosphorylase | Maltose + Phosphate => D-Glucose + Beta D Glucose 1 phosphate | cytosol | 2.4.1.8 | WP_068364151.1 | -
Alpha,alpha-trehalase | H2O + Trehalose => 2 D-Glucose | extracellular space | 3.2.1.28 | WP_068361984.1 | -

Genes: WP_068358615.1, WP_068361893.1, WP_068364151.1, WP_068361984.1

Subsystem: Starch and sucrose metabolism